MapMan bin: Protein homeostasis > ubiquitin-proteasome system > ubiquitin-fold protein deconjugation > RUB deconjugation > COP9 signalosome complex > component CSN2
Species: Cenchrus purpureus
Database: MapMan bin assignment (PLAZA 5.0)
Identifier: 19.2.3.3.1.2
Parent bin: Protein homeostasis > ubiquitin-proteasome system > ubiquitin-fold protein deconjugation > RUB deconjugation > COP9 signalosome complex

Genes assigned to this bin (2):
- GWHGAORA032997
- GWHGAORA041992
